Metabolic network rhea_PSEPK of Pseudomonas putida (strain ATCC 47054 / DSM 6125 / CFBP 8728 / NCIMB 11950 / KT2440): one group of reactions.

- H(+) (translocated) [generic compartment 1] + K(+) [generic compartment 2] <=> H(+) (translocated) [generic compartment 2] + K(+) [generic compartment 1]. Genes: PP_5066
- H(+) (translocated) [generic compartment 1] + K(+) [generic compartment 1] <=> H(+) (translocated) [generic compartment 2] + K(+) [generic compartment 2]. Genes: PP_1200
- 3 H(+) (translocated) [generic compartment 1] + 2 Na(+) [generic compartment 2] <=> 3 H(+) (translocated) [generic compartment 2] + 2 Na(+) [generic compartment 1]. Genes: PP_4031
- 2 H(+) (translocated) [generic compartment 1] + Na(+) [generic compartment 2] <=> 2 H(+) (translocated) [generic compartment 2] + Na(+) [generic compartment 1]. Genes: PP_1132 or PP_3958
- Na(+) [generic compartment 1] + L-serine [generic compartment 1] <=> Na(+) [generic compartment 2] + L-serine [generic compartment 2]. Genes: PP_2443
- L-threonine [generic compartment 1] + Na(+) [generic compartment 1] <=> L-threonine [generic compartment 2] + Na(+) [generic compartment 2]. Genes: PP_2443
- ABC-type Zn(2+) transporter: ADP [generic compartment 1] + Zn(2+) [generic compartment 1] + H(+) [generic compartment 1] + phosphate [generic compartment 1] <=> ATP [generic compartment 1] + Zn(2+) [generic compartment 2] + H2O [generic compartment 1]. Genes: PP_0118
- fluoride [generic compartment 1] <=> fluoride [generic compartment 2]. Genes: PP_4001
- H2O [generic compartment 1] <=> H2O [generic compartment 2]. Genes: PP_4282

Group: transport reactions
